Clusters of the STRING functional association network
Organism: Gallus gallus

BLOC-1 complex: SNAPIN, BLOC1S2, BLOC1S6, DTNBP1, BLOC1S1
BORC complex: BORCS8, BORCS6, KXD1, BORCS5, BORCS7
Synaptotagmin-like mitochondrial-lipid-binding domain, and Integral membrane protein 2: ITM2A, ESYT3, BLOC1S4, ESYT1, ESYT2
Mixed, incl. Slitrk family, and Plasma-membrane choline transporter: ST6GALNAC5, LRTM2, TTLL7, AFG1L, SLC44A5, ZNF280D
Mixed, incl. Gamma-glutamyl-peptidase activity, and Aspartyl/Asparaginyl beta-hydroxylase: SRRD, GON4L, ASPHD2, ENSGALP00000068805, CCDC166
Mixed, incl. CT11-RanBPM, and Yippee domain: CHST4, RANBP10, GID8, MKLN1, ZMYND19, GPBP1L1, RANBP9, MAEA, RMND5A, FAM210B, ZFYVE27, YPEL2, ARL8BL, CHST2, FYCO1, ARMC8, ENSGALP00000066311, YPEL5, GID4, WDR26
Mixed, incl. GID complex, and Yippee domain: CHST4, GID8, MKLN1, ZMYND19, RANBP9, MAEA, RMND5A, FAM210B, YPEL2, CHST2, ARMC8, ENSGALP00000066311, YPEL5, GID4, WDR26
GID complex, and Yippee domain: GID8, RANBP9, MAEA, RMND5A, YPEL2, ARMC8, ENSGALP00000066311, YPEL5, GID4, WDR26
GID complex, and CRA domain: GID8, RMND5A, ARMC8, GID4, WDR26
Mixed, incl. CRA domain, and Vascular protein family Vasculin-like 1: RANBP10, GPBP1L1, ZFYVE27, ARL8BL, FYCO1
Fatty acid beta-oxidation, and Branched-chain amino acid catabolic process: ACAD8, ACOX1, HSD17B4, MCCC2, AACS, ETFA, ACAA1, BDH1A, ACOX2, LOC417013, ETFDH, ALDH6A1, ACSS1B, ECHDC2, SCP2, MCCC2L, ACAT2, BDH2, ECI2, OXCT1, ACOX3, HSDL2, HMGCLL1, HADHA, HADHB, PCCA, ACAT1, MCCC1, HMGCL, CPT2, ACSS3, HPDL, AMACR, PCCB, ECI1, ACAD11, IVD, ACADSB, ECH1, ENSGALP00000051771, BDH1B, HIBCH, HIBADH, ACAA2, LOC100859819, ACADS, HADH, ACADL, ENSGALP00000068191, AUH, ECHDC1, ENSGALP00000071256, EHHADH, ENSGALP00000073118, LOC420562
Mixed, incl. Steroid hydroxylase activity, and Inositol 1,3,4,5 tetrakisphosphate binding: ZBTB8A, CYP2AB5, CYP2AB2, CYP2AB1, RNPEPL1, UBN2, TCF20, CYP2AC1, PROSER1, ADAP1, KIZ, COX19, GZF1, FGGY, USF3, PXYLP1, NEK10, ZNF800, GZF1-2, PDAP1, CAPN10, CYP2AC7, MEGF9, NHLRC3, TM2D1, ASAP3, SLC25A10, ENSGALP00000071254
Mixed, incl. Steroid hydroxylase activity, and Inositol 1,3,4,5 tetrakisphosphate binding: CYP2AB5, CYP2AB2, CYP2AB1, RNPEPL1, CYP2AC1, ADAP1, KIZ, COX19, GZF1, FGGY, GZF1-2, PDAP1, CAPN10, CYP2AC7, TM2D1, ASAP3, SLC25A10, ENSGALP00000071254
Mixed, incl. Inositol 1,3,4,5 tetrakisphosphate binding, and Steroid hydroxylase activity: CYP2AB5, CYP2AB2, CYP2AB1, RNPEPL1, CYP2AC1, ADAP1, COX19, PDAP1, CAPN10, CYP2AC7, TM2D1, ASAP3, ENSGALP00000071254
Mixed, incl. Cytochrome P450, E-class, group I, CYP2D-like, and TM2 domain: CYP2AB5, CYP2AB2, CYP2AC1, COX19, PDAP1, TM2D1
Fatty acid beta-oxidation, and Branched-chain amino acid catabolic process: ACAD8, ACOX1, HSD17B4, AACS, ETFA, ACAA1, BDH1A, ACOX2, LOC417013, ETFDH, ALDH6A1, ACSS1B, ECHDC2, SCP2, ACAT2, BDH2, ECI2, OXCT1, ACOX3, HSDL2, HMGCLL1, HADHA, HADHB, PCCA, ACAT1, HMGCL, CPT2, ACSS3, AMACR, PCCB, ECI1, ACAD11, ACADSB, ECH1, BDH1B, HIBCH, HIBADH, ACAA2, LOC100859819, ACADS, HADH, ACADL, ENSGALP00000068191, AUH, ECHDC1, EHHADH, LOC420562
Mixed, incl. FGGY family of carbohydrate kinases, C-terminal domain, and Malate transport: KIZ, GZF1, FGGY, GZF1-2, SLC25A10
Mixed, incl. Extended PHD (ePHD) domain, and Negative regulation of epithelial to mesenchymal transition: ZBTB8A, TCF20, PROSER1, USF3, ZNF800, NHLRC3
Fatty acid beta-oxidation, and Valine catabolic process: ACAD8, ACOX1, HSD17B4, ETFA, ACAA1, ACOX2, ETFDH, ALDH6A1, ACSS1B, ECHDC2, SCP2, ECI2, ACOX3, HSDL2, HADHA, HADHB, PCCA, ACAT1, CPT2, ACSS3, AMACR, PCCB, ECI1, ACAD11, ACADSB, ECH1, HIBCH, HIBADH, ACAA2, ACADS, HADH, ACADL, ENSGALP00000068191, ECHDC1, EHHADH
Mixed, incl. FHF complex, and Negative regulation of epidermal growth factor-activated receptor activity: TANC2, ARMC6, PBLD, F1P364_CHICK, TMEM56, ARL8B, LOC424109, PRKD3, HOOK1, PLCXD2, ZFYVE16, ZFYVE28, E1BYM0_CHICK, RGS7BP, FAM160B2, FAM160A2, RUFY2, ENSGALP00000051391, ZBTB17, AKTIP, MMP28, EXD3, MXD3, PCDH19, FAM167A, OSER1, SBK3, ENSGALP00000073086, ENSGALP00000073967
Mixed, incl. FHF complex, and Negative regulation of epidermal growth factor-activated receptor activity: PBLD, F1P364_CHICK, ARL8B, HOOK1, ZFYVE16, ZFYVE28, E1BYM0_CHICK, FAM160B2, FAM160A2, RUFY2, ENSGALP00000051391, ZBTB17, AKTIP, EXD3, MXD3, FAM167A, OSER1, ENSGALP00000073967
Mixed, incl. FHF complex, and Zinc-finger C2H2-type 11: HOOK1, ZFYVE16, FAM160A2, ZBTB17, AKTIP, OSER1, ENSGALP00000073967
Fatty acid beta-oxidation, and Valine catabolic process: ACOX1, HSD17B4, ACAA1, ACOX2, ALDH6A1, ACSS1B, SCP2, ECI2, ACOX3, HSDL2, HADHA, HADHB, PCCA, ACAT1, CPT2, ACSS3, AMACR, PCCB, ECI1, ACADSB, HIBCH, HIBADH, ACAA2, ACADS, HADH, ACADL, ECHDC1, EHHADH
Negative regulation of epidermal growth factor-activated receptor activity, and ADP-ribosylation factor-like protein 8A/8B: ARL8B, ZFYVE28, ENSGALP00000051391, EXD3, MXD3
Mostly uncharacterized, incl. Protein kinase D signaling, and Dense core granule transport: TANC2, ARMC6, TMEM56, LOC424109, PRKD3, PLCXD2, RGS7BP, MMP28, PCDH19, SBK3, ENSGALP00000073086
Mixed, incl. Dendritic spine head, and Cadherin, N-terminal: TMEM56, LOC424109, RGS7BP, PCDH19, SBK3
Propanoate metabolism, and Thiolase, N-terminal domain: ACOX1, ACAA1, ALDH6A1, ACSS1B, PCCA, ACSS3, PCCB, ACAA2, ACADS, HADH, ECHDC1, EHHADH
Mostly uncharacterized, incl. PABIR1/2/3, and FAM163 family: RNF145, NPL, FAM122B, FAM122A, KLHL25, PLXDC2, LOC395159, MIEF1, ZC2HC1B, ENDOD1, PDGFRL, ZDHHC22, F1NED6_CHICK, FAM163B, TXNDC17, SLC37A2, LZTS3, CEP104, STAC, TAGLN2, VWDE, SEC22C, LOC428816, TMEM132B, PDZD2, BPHL, THNSL2, FBLN7, ENSGALP00000065848, ENSGALP00000066407, SMPDL3A, ENSGALP00000067674, RP1-27O5.3, ZBTB37, GPRC5B
Mostly uncharacterized, incl. PABIR1/2/3, and FAM163 family: RNF145, FAM122B, FAM122A, KLHL25, PLXDC2, MIEF1, ZC2HC1B, ENDOD1, PDGFRL, ZDHHC22, FAM163B, LZTS3, CEP104, STAC, TAGLN2, SEC22C, PDZD2, BPHL, THNSL2, FBLN7, ENSGALP00000065848, ENSGALP00000066407, SMPDL3A
Mostly uncharacterized, incl. FAM163 family, and TRC8-like, N-terminal domain: RNF145, KLHL25, PLXDC2, ZC2HC1B, ENDOD1, PDGFRL, ZDHHC22, FAM163B, CEP104, STAC, TAGLN2, SEC22C, PDZD2, BPHL, THNSL2, FBLN7, SMPDL3A
Mixed, incl. FAM163 family, and TRC8-like, N-terminal domain: RNF145, ZC2HC1B, ZDHHC22, FAM163B, SEC22C, THNSL2
Mixed, incl. Beta oxidation of butanoyl-CoA to acetyl-CoA, and Thiolase, N-terminal domain: ACOX1, ACAA1, ACAA2, ACADS, HADH, ECHDC1, EHHADH
Mixed, incl. Platelet-derived growth factor beta-receptor activity, and Heparan sulfate proteoglycan binding: KLHL25, PLXDC2, PDGFRL, PDZD2, FBLN7
Mixed, incl. PABIR1/2/3, and C-terminal domain of SPAR protein: FAM122B, FAM122A, MIEF1, LZTS3, ENSGALP00000065848, ENSGALP00000066407
Mostly uncharacterized, incl. Dihydrodipicolinate synthetase family, and Hexose phosphate transport: NPL, LOC395159, F1NED6_CHICK, TXNDC17, SLC37A2, VWDE, LOC428816, TMEM132B, ENSGALP00000067674, RP1-27O5.3, ZBTB37, GPRC5B
Mixed, incl. Hexose phosphate transport, and EGF-like, conserved site: LOC395159, F1NED6_CHICK, TXNDC17, SLC37A2, VWDE, ENSGALP00000067674
Mixed, incl. Dihydrodipicolinate synthetase family, and Mature oligodendrocyte transmembrane protein, TMEM132D, C-term: NPL, TMEM132B, RP1-27O5.3, ZBTB37, GPRC5B
Mixed, incl. Protein ufmylation, and Dipeptidyl peptidase IV (DPP IV) N-terminal region: ZMYM4, LOC427545, UFSP2, SGSM3, DPP10, MIB1, UFL1, DDRGK1, NHS, WISP2, UFM1, CDK5RAP3, LOC421419, SKOR1, ZC3H7B, LOC417291, RASAL3, IGSF9, C2H8ORF76, UBA5, SKOR1-2, UFC1, DPP9, LOC101748084, LOC418813, BEND5, TP53TG5
Mixed, incl. Protein ufmylation, and Dipeptidyl peptidase IV (DPP IV) N-terminal region: ZMYM4, LOC427545, UFSP2, SGSM3, DPP10, MIB1, UFL1, DDRGK1, NHS, UFM1, CDK5RAP3, SKOR1, RASAL3, IGSF9, UBA5, SKOR1-2, UFC1, DPP9, LOC418813, BEND5
Protein ufmylation, and Dipeptidyl peptidase IV (DPP IV) N-terminal region: UFSP2, DPP10, UFL1, DDRGK1, UFM1, CDK5RAP3, SKOR1, UBA5, SKOR1-2, UFC1, DPP9, BEND5
